Solute transport > channels > calcium-dependent anion channel (Ca-ClC)
Sorghum bicolor, MapMan bin assignment (PLAZA 5.0)

Identifier: 24.3.14
Parent bin: Solute transport > channels

Genes assigned to this bin (1):
- LOC8059162 (anoctamin-like protein Os01g0706700)
